Phenylpropanoid biosynthesis

Organism: Pistacia vera
Source: Plant Reactome R-PVE-1119316; GO: phenylpropanoid biosynthetic process (GO:0009699)

Inferred computationally, by protein orthology, from the curated rice pathway; names of forms and residue numbers follow that pathway's proteins.

Part of: Secondary metabolism

Steps, following the curated links (steps without a link are placed after those that make their inputs):

Step 1: 4-coumaroyl-CoA+shikimate+coumaroyl-CoA->4-coumaroylshikimate+coenzyme A
Reaction: 4-coumaroyl-CoA + SKM + coumaroyl-CoA → 4-coumaroylshikimate + CoA-SH
Takes place in: cytosol
Catalysed by: Homologues of hydroxycinnamoyl-CoA:shikimate/quinate hydroxycinnamoyltransferase (LOC_OS02G39850.1), acyltransferase activity, transferring groups other than amino-acyl groups (EC 2.3.1)
Where:
  SKM = shikimic acid
  4-coumaroylshikimate = 4-coumaroylshikimic acid
  CoA-SH = coenzyme A(4-)
  Homologues of hydroxycinnamoyl-CoA:shikimate/quinate hydroxycinnamoyltransferase (LOC_OS02G39850.1) = any of LOC116132029, LOC116132253
Leads to: step 2

Step 2: 4-coumaroylshikimate+NADPH+O2->caffeoylshikimate+NADP++H2O
Reaction: 4-coumaroylshikimate + NADPH + H+ + O2 → caffeoylshikimate + NADP+ + H2O
Takes place in: cytosol
Catalysed by: Homologues of 5-O-(4-coumaroyl)-D-quinate 3'-monooxygenase (LOC_OS05G41440.1), monooxygenase activity
Where:
  Homologues of 5-O-(4-coumaroyl)-D-quinate 3'-monooxygenase (LOC_OS05G41440.1) = any of LOC116138526, LOC116130453
Leads to: step 3

Step 3: caffeoylshikimate+coenzyme A->caffeoyl-CoA+shikimate
Reaction: caffeoylshikimate + CoA-SH → caffeoyl-CoA + SKM
Takes place in: cytosol
Catalysed by: Homologues of hydroxycinnamoyl-CoA:shikimate/quinate hydroxycinnamoyltransferase (LOC_OS02G39850.1), acyltransferase activity, transferring groups other than amino-acyl groups (EC 2.3.1)

Step 4: 4-coumaroyl-CoA+quinate+coumaroyl-CoA->4-coumaroylquinate+coenzyme A
Reaction: 4-coumaroyl-CoA + quinate + coumaroyl-CoA → 4-coumaroylquinate + CoA-SH
Takes place in: cytosol
Catalysed by: Homologues of hydroxycinnamoyl-CoA:shikimate/quinate hydroxycinnamoyltransferase (LOC_OS02G39850.1), acyltransferase activity, transferring groups other than amino-acyl groups (EC 2.3.1)
Where:
  quinate = (-)-quinic acid
Leads to: step 5

Step 5: 4-coumaroylquinate+NADPH+O2->caffeoylquinate+NADP++H2O
Reaction: 4-coumaroylquinate + NADPH + H+ + O2 → caffeoylquinate + NADP+ + H2O
Takes place in: cytosol
Catalysed by: Homologues of 5-O-(4-coumaroyl)-D-quinate 3'-monooxygenase (LOC_OS05G41440.1), monooxygenase activity
Leads to: step 6

Step 6: caffeoylquinate+coenzyme A->caffeoyl-CoA+quinate
Reaction: caffeoylquinate + CoA-SH → caffeoyl-CoA + quinate
Takes place in: cytosol
Catalysed by: Homologues of hydroxycinnamoyl-CoA:shikimate/quinate hydroxycinnamoyltransferase (LOC_OS02G39850.1), acyltransferase activity, transferring groups other than amino-acyl groups (EC 2.3.1)

Step 7: 4-coumaroyl-CoA+coumaroyl-CoA+NADPH->coumaraldehyde+NADP++coenzyme A
Reaction: 4-coumaroyl-CoA + coumaroyl-CoA + NADPH + H+ → coumaraldehyde + NADP+ + CoA-SH
Takes place in: cytosol
Catalysed by: Homologues of cinnamoyl-CoA reductase (LOC_OS08G34280.1), cinnamoyl-CoA reductase (NADP+) activity (EC 1.2.1.44)
Where:
  Homologues of cinnamoyl-CoA reductase (LOC_OS08G34280.1) = any of LOC116132534, LOC116132020, LOC116132533, EVM0014955, EVM0030926, LOC116143362
Leads to: step 8

Step 8: coumaraldehyde+NADPH->coumaryl-alcohol+NADP+
Reaction: coumaraldehyde + NADPH + H+ → coumaryl-alcohol + NADP+
Takes place in: cytosol

Step 9: feruloyl-CoA+NADPH->coniferyl aldehyde+NADP++coenzyme A
Reaction: feruloyl-CoA + NADPH → coniferyl aldehyde + NADP+ + CoA-SH
Takes place in: cytosol
Catalysed by: Homologues of cinnamoyl-CoA reductase (LOC_OS08G34280.1), cinnamoyl-CoA reductase (NADP+) activity (EC 1.2.1.44)
Where:
  feruloyl-CoA = trans-feruloyl-CoA
Leads to: step 10, step 11

Step 10: coniferyl aldehyde+NADPH+O2->5-hydroxy-coniferaldehyde+NADP++H2O
Reaction: NADPH + O2 + H+ + coniferyl aldehyde → 5-hydroxy-coniferaldehyde + NADP+ + H2O
Takes place in: cytosol
Catalysed by: Homologues of cytochrome P450 (LOC_OS10G36848.1), monooxygenase activity
Where:
  Homologues of cytochrome P450 (LOC_OS10G36848.1) = any of EVM0025609, LOC116130113

Step 11: coniferyl aldehyde+NADPH->coniferyl alcohol+NADP+
Reaction: coniferyl aldehyde + NADPH + H+ → coniferyl alcohol + NADP+
Takes place in: cytosol
Catalysed by: Homologues of cinnamyl alcohol dehydrogenase (LOC_OS02G09490.1), cinnamyl-alcohol dehydrogenase activity (EC 1.1.1.195)
Where:
  coniferyl alcohol = coniferol
  Homologues of cinnamyl alcohol dehydrogenase (LOC_OS02G09490.1) = any of EVM0003522, LOC116119221

Step 12: sinapaldehyde+NADPH->sinapyl-alcohol+NADP+
Reaction: sinapaldehyde + NADPH + H+ → sinapyl-alcohol + NADP+
Takes place in: cytosol
Catalysed by: Homologues of cinnamyl alcohol dehydrogenase (LOC_OS02G09490.1), cinnamyl-alcohol dehydrogenase activity (EC 1.1.1.195)
Where:
  sinapaldehyde = (E)-sinapaldehyde

Participating genes (14): EVM0003522, EVM0014955, EVM0025609, EVM0030926, LOC116119221, LOC116130113, LOC116130453, LOC116132020, LOC116132029, LOC116132253, LOC116132533, LOC116132534, LOC116138526, LOC116143362